Organism: Chara braunii
Source: MapMan bin assignment (PLAZA 5.0)

Genes assigned to this bin (1):
- CBR_g63081

MapMan bin: Cell cycle organisation > mitosis and meiosis > chromatin condensation > condensin I complex > component CAP-D2A
Identifier: 13.3.1.2.1
Parent bin: Cell cycle organisation > mitosis and meiosis > chromatin condensation > condensin I complex
